Teichoic acid biosynthesis - Histophilus somni 2336
KEGG pathway hsm00552
Organism: Histophilus somni 2336 (Prokaryotes > Bacteria > other Gammaproteobacteria > Histophilus)
Projected from a reference pathway through KEGG orthologs, so not all of it need apply to this organism.
Class: Metabolism > Glycan biosynthesis and metabolism

[Reactions]
  CDP-choline + (FucNAc4N)1 (GalNAc)2 (Glc)1 (Rib-ol)1 (P)1 (PP-Und)1 => (Cho)1 (FucNAc4N)1 (GalNAc)2 (Glc)1 (Rib-ol)1 (P)2 (PP-Und)1. CDP-choline + G13199 <=> CMP + G13200 (R12821, EC 2.7.8.-). Catalysed by lipopolysaccharide cholinephosphotransferase: HSM_1173, HSM_0545.
